Nitrogen metabolism in Teladorsagia circumcincta

Class: Energy metabolism. Proteins placed by automatic annotation (unreviewed entries).

Other members. Genes: TELCIR_08101 (A0A2G9UIJ1)
